Organism: Ottowia oryzae KADR8-3, genome GCF_003008535.1 (Betaproteobacteria); 2 of 3 orthologous groups of one pathway present.

- LipA, Lipoate synthase (COG0320; EC 2.8.1.8): C6570_RS02345 (WP_106701700.1, 339 aa)
- LipB, Lipoate-protein ligase B (COG0321; EC 2.3.1.181): C6570_RS02340 (WP_245896399.1, 213 aa)
Not found in this genome: LplA (COG0095)

Pathway or system: Lipoate biosynthesis.
